IMP biosynthesis via de novo pathway in Oceanobacillus zhaokaii

Class: Purine metabolism. Proteins placed by automatic annotation (unreviewed entries).

Sub-pathway: IMP from 5-formamido-1-(5-phospho-D-ribosyl)imidazole-4-carboxamide
Step 1 of 1: IMP cyclohydrolase (EC 3.5.4.10); phosphoribosylaminoimidazolecarboxamide formyltransferase (EC 2.1.2.3). Genes: purH (CUC15_04105, A0A345PDW6)
  IMP + H2O = 5-formamido-1-(5-phospho-D-ribosyl)imidazole-4-carboxamide [RHEA:18445]
  (6R)-10-formyltetrahydrofolate + 5-amino-1-(5-phospho-beta-D-ribosyl)imidazole-4-carboxamide = 5-formamido-1-(5-phospho-D-ribosyl)imidazole-4-carboxamide + (6S)-5,6,7,8-tetrahydrofolate [RHEA:22192]

Sub-pathway: N(1)-(5-phospho-D-ribosyl)glycinamide from 5-phospho-alpha-D-ribose 1-diphosphate
Step 1 of 2: amidophosphoribosyltransferase (EC 2.4.2.14). Genes: purF (CUC15_04090, A0A345PDW3)
  5-phospho-beta-D-ribosylamine + L-glutamate + diphosphate = 5-phospho-alpha-D-ribose 1-diphosphate + L-glutamine + H2O [RHEA:14905]
Step 2 of 2: phosphoribosylamine--glycine ligase (EC 6.3.4.13). Genes: purD (CUC15_04110, A0A345PDW7)
  5-phospho-beta-D-ribosylamine + glycine + ATP = N(1)-(5-phospho-beta-D-ribosyl)glycinamide + ADP + phosphate + H(+) [RHEA:17453]

Sub-pathway: N(2)-formyl-N(1)-(5-phospho-D-ribosyl)glycinamide from N(1)-(5-phospho-D-ribosyl)glycinamide (10-formyl THF route)
Step 1 of 1: phosphoribosylglycinamide formyltransferase 1 (EC 2.1.2.2). Genes: purN (CUC15_04100, A0A345PDW5)
  N(1)-(5-phospho-beta-D-ribosyl)glycinamide + (6R)-10-formyltetrahydrofolate = N(2)-formyl-N(1)-(5-phospho-beta-D-ribosyl)glycinamide + (6S)-5,6,7,8-tetrahydrofolate + H(+) [RHEA:15053]

Sub-pathway: 5-amino-1-(5-phospho-D-ribosyl)imidazole from N(2)-formyl-N(1)-(5-phospho-D-ribosyl)glycinamide
Step 1 of 2: phosphoribosylformylglycinamidine synthase (EC 6.3.5.3). Genes: purL (CUC15_04085, A0A345PDW2)
  N(2)-formyl-N(1)-(5-phospho-beta-D-ribosyl)glycinamide + L-glutamine + ATP + H2O = 2-formamido-N(1)-(5-O-phospho-beta-D-ribosyl)acetamidine + L-glutamate + ADP + phosphate + H(+) [RHEA:17129]
Step 2 of 2: phosphoribosylformylglycinamidine cyclo-ligase (EC 6.3.3.1). Genes: purM (CUC15_04095, A0A345PDW4)
  2-formamido-N(1)-(5-O-phospho-beta-D-ribosyl)acetamidine + ATP = 5-amino-1-(5-phospho-beta-D-ribosyl)imidazole + ADP + phosphate + H(+) [RHEA:23032]

Sub-pathway: 5-amino-1-(5-phospho-D-ribosyl)imidazole-4-carboxylate from 5-amino-1-(5-phospho-D-ribosyl)imidazole (N5-CAIR route)
Step 1 of 2: 5-(carboxyamino)imidazole ribonucleotide synthase (EC 6.3.4.18). Genes: purK (CUC15_04080, A0A345PDW1)
  5-amino-1-(5-phospho-beta-D-ribosyl)imidazole + hydrogencarbonate + ATP = 5-carboxyamino-1-(5-phospho-D-ribosyl)imidazole + ADP + phosphate + 2 H(+) [RHEA:19317]
Step 2 of 2: 5-(carboxyamino)imidazole ribonucleotide mutase (EC 5.4.99.18). Genes: purE (CUC15_04075, A0A345PDW0)
  5-carboxyamino-1-(5-phospho-D-ribosyl)imidazole + H(+) = 5-amino-1-(5-phospho-D-ribosyl)imidazole-4-carboxylate [RHEA:13193]

Sub-pathway: 5-amino-1-(5-phospho-D-ribosyl)imidazole-4-carboxamide from 5-amino-1-(5-phospho-D-ribosyl)imidazole-4-carboxylate
Step 1 of 2: phosphoribosylaminoimidazolesuccinocarboxamide synthase (EC 6.3.2.6). Genes: CUC15_18435 (A0A345PLC2)
  5-amino-1-(5-phospho-D-ribosyl)imidazole-4-carboxylate + L-aspartate + ATP = (2S)-2-[5-amino-1-(5-phospho-beta-D-ribosyl)imidazole-4-carboxamido]succinate + ADP + phosphate + 2 H(+) [RHEA:22628]
